Porphyrin metabolism - Actinoallomurus sp. NBC_01490
KEGG pathway actq00860
Organism: Actinoallomurus sp. NBC_01490 (Prokaryotes > Bacteria > Actinomycetota > Actinoallomurus)
The steps and any description are KEGG's general ones. This genome's genes are matched to them by orthology.
Class: Metabolism > Metabolism of cofactors and vitamins

Porphyrins are a group of chemical compounds with the backbone ring structure consisting of four linked pyrrole units. Metal complexes of porphyrins, as well as those of corrinoids with the one-carbon shorter ring structure, play important biological roles. They include iron-containing heme, magnesium-containing chlorophyll, nickel-containing coenzyme F430 and cobalt-containing cobamide (such as vitamin B12 coenzyme) as shown in this map.

Heme biosynthesis, bacteria, glutamyl-tRNA => coproporphyrin III => heme (module M00926, complete in this genome):
1. L-Glutamyl-tRNA(Glu) => (S)-4-Amino-5-oxopentanoate. L-Glutamyl-tRNA(Glu) + NADPH + H+ <=> (S)-4-Amino-5-oxopentanoate + tRNA(Glu) + NADP+ (R04109, EC 1.2.1.70). Catalysed by glutamyl-tRNA reductase: OG417_49585.
2. (S)-4-Amino-5-oxopentanoate => 5-Aminolevulinate. 5-Aminolevulinate <=> (S)-4-Amino-5-oxopentanoate (R02272, EC 5.4.3.8). Catalysed by glutamate-1-semialdehyde 2,1-aminomutase: OG417_13695, hemL (OG417_49560), OG417_50675.
3. 5-Aminolevulinate => Porphobilinogen. 2 5-Aminolevulinate <=> Porphobilinogen + 2 H2O (R00036, EC 4.2.1.24). Catalysed by porphobilinogen synthase: hemB (OG417_49570).
4. Porphobilinogen => Hydroxymethylbilane. 4 Porphobilinogen + H2O <=> Hydroxymethylbilane + 4 Ammonia (R00084, EC 2.5.1.61). Catalysed by hydroxymethylbilane synthase: hemC (OG417_35245), hemC (OG417_49580).
5. Hydroxymethylbilane => Uroporphyrinogen III. Hydroxymethylbilane <=> Uroporphyrinogen III + H2O (R03165, EC 4.2.1.75). Catalysed by uroporphyrinogen-III synthase: OG417_22910, OG417_23190, OG417_30050; uroporphyrinogen III methyltransferase / synthase: OG417_49575.
6. Uroporphyrinogen III => Coproporphyrinogen III. Uroporphyrinogen III <=> Coproporphyrinogen III + 4 CO2 (R03197, EC 4.1.1.37). Catalysed by uroporphyrinogen decarboxylase: hemE (OG417_15415), hemE (OG417_38620).
7. Coproporphyrinogen III => Coproporphyrin III. Coproporphyrinogen III + 3 Oxygen <=> Coproporphyrin III + 3 Hydrogen peroxide (R04178, EC 1.3.3.15). Catalysed by protoporphyrinogen/coproporphyrinogen III oxidase: hemG (OG417_38610).
8. Coproporphyrin III => Fe-coproporphyrin III. Fe-coproporphyrin III + 2 H+ <=> Coproporphyrin III + Fe2+ (R11329, EC 4.99.1.9). Catalysed by protoporphyrin/coproporphyrin ferrochelatase: OG417_39145.
9. Fe-coproporphyrin III => Heme. Fe-coproporphyrin III + 2 Hydrogen peroxide <=> Heme + 2 CO2 + 4 H2O (R11522, EC 1.3.98.5). Catalysed by hydrogen peroxide-dependent heme synthase: OG417_38605.

Siroheme biosynthesis, glutamyl-tRNA => siroheme (module M00846, complete in this genome):
1. L-Glutamyl-tRNA(Glu) => (S)-4-Amino-5-oxopentanoate. Reaction R04109 (OG417_49585), as in step 1 of module M00926.
2. (S)-4-Amino-5-oxopentanoate => 5-Aminolevulinate. Reaction R02272 (OG417_13695, hemL, OG417_50675), as in step 2 of module M00926.
3. 5-Aminolevulinate => Porphobilinogen. Reaction R00036 (hemB), as in step 3 of module M00926.
4. Porphobilinogen => Hydroxymethylbilane. Reaction R00084 (hemC), as in step 4 of module M00926.
5. Hydroxymethylbilane => Uroporphyrinogen III. Reaction R03165 (OG417_22910, OG417_23190, OG417_30050, OG417_49575), as in step 5 of module M00926.
6. Uroporphyrinogen III => Precorrin 2. 2 S-Adenosyl-L-methionine + Uroporphyrinogen III <=> 2 S-Adenosyl-L-homocysteine + Precorrin 2 (R03194, EC 2.1.1.107). Catalysed by uroporphyrin-III C-methyltransferase / precorrin-2 dehydrogenase / sirohydrochlorin ferrochelatase: cobA (OG417_14315); uroporphyrinogen III methyltransferase / synthase: OG417_49575.
7. Precorrin 2 => Sirohydrochlorin. Precorrin 2 + NAD+ <=> Sirohydrochlorin + NADH + H+ (R03947, EC 1.3.1.76). Catalysed by uroporphyrin-III C-methyltransferase / precorrin-2 dehydrogenase / sirohydrochlorin ferrochelatase: cobA.
8. Sirohydrochlorin => Siroheme. Siroheme + 2 H+ <=> Fe2+ + Sirohydrochlorin (R02864, EC 4.99.1.4). Catalysed by uroporphyrin-III C-methyltransferase / precorrin-2 dehydrogenase / sirohydrochlorin ferrochelatase: cobA.

Cobalamin biosynthesis, anaerobic, uroporphyrinogen III => sirohydrochlorin => cobyrinate a,c-diamide (module M00924, partly present):
1. Uroporphyrinogen III => Precorrin 2. Reaction R03194 (cobA, OG417_49575), as in step 6 of module M00846.
2. Precorrin 2 => Sirohydrochlorin. Reaction R03947 (cobA), as in step 7 of module M00846.
3. Sirohydrochlorin => Cobalt-sirohydrochlorin. Sirohydrochlorin + Cobalt ion <=> Cobalt-sirohydrochlorin + 2 H+ (R05807, EC 4.99.1.3). Catalysed by sirohydrochlorin cobaltochelatase: OG417_14300.
4. Cobalt-sirohydrochlorin => Cobalt-factor III. Cobalt-sirohydrochlorin + S-Adenosyl-L-methionine <=> Cobalt-factor III + S-Adenosyl-L-homocysteine (R05808, EC 2.1.1.151). Catalysed by precorrin-2/cobalt-factor-2 C20-methyltransferase: cobI (OG417_14270).
5. Cobalt-factor III => Cobalt-precorrin 4. S-Adenosyl-L-methionine + Cobalt-factor III + Reduced acceptor <=> S-Adenosyl-L-homocysteine + Cobalt-precorrin 4 + Acceptor (R11580, EC 2.1.1.272). Catalysed by cobalt-precorrin 5A hydrolase / cobalt-factor III methyltransferase / precorrin-3B C17-methyltransferase: cobJ (OG417_14290).
6. Cobalt-precorrin 4 => Cobalt-precorrin 5A. Cobalt-precorrin 4 + S-Adenosyl-L-methionine <=> Cobalt-precorrin 5A + S-Adenosyl-L-homocysteine (R05810, EC 2.1.1.271). Catalysed by precorrin-4/cobalt-precorrin-4 C11-methyltransferase: cobM (OG417_14275).
7. Cobalt-precorrin 5A => Cobalt-precorrin 5B. Cobalt-precorrin 5A + H2O <=> Cobalt-precorrin 5B + Acetaldehyde (R07772, EC 3.7.1.12). Catalysed by cobalt-precorrin 5A hydrolase / cobalt-factor III methyltransferase / precorrin-3B C17-methyltransferase: cobJ.
8. Cobalt-precorrin 5B => Cobalt-precorrin 6. Cobalt-precorrin 5B + S-Adenosyl-L-methionine <=> Cobalt-precorrin 6 + S-Adenosyl-L-homocysteine (R07773, EC 2.1.1.195). Catalysed by cobalt-precorrin-5B (C1)-methyltransferase: OG417_14280.
9. Cobalt-precorrin 6 => Cobalt-dihydro-precorrin 6. Cobalt-precorrin 6 + NADH + H+ <=> Cobalt-dihydro-precorrin 6 + NAD+ (R05812, EC 1.3.1.106). Catalysed by precorrin-6A/cobalt-precorrin-6A reductase: OG417_52005.
10. Cobalt-dihydro-precorrin 6 => Cobalt-precorrin 7. Cobalt-dihydro-precorrin 6 + S-Adenosyl-L-methionine <=> Cobalt-precorrin 7 + S-Adenosyl-L-homocysteine + CO2 (R07774, EC 2.1.1.196). Catalysed by precorrin-6B C5,15-methyltransferase / cobalt-precorrin-6B C5,C15-methyltransferase: cbiE (OG417_14285).
11. Cobalt-precorrin 7 => Cobalt-precorrin 8. Cobalt-precorrin 7 + S-Adenosyl-L-methionine <=> Cobalt-precorrin 8 + S-Adenosyl-L-homocysteine (R07775, EC 2.1.1.289). Catalysed by precorrin-6B C5,15-methyltransferase / cobalt-precorrin-6B C5,C15-methyltransferase: cbiE.
12. Cobalt-precorrin 8 <=> Cobyrinate (R05814, EC 5.4.99.60). Catalysed by precorrin-8X/cobalt-precorrin-8 methylmutase: OG417_14295.
13. Cobyrinate => Cob(II)yrinate a,c diamide. Cobyrinate + 2 L-Glutamine + 2 ATP + 2 H2O <=> Cob(II)yrinate a,c diamide + 2 L-Glutamate + 2 ADP + 2 Orthophosphate (R05815, EC 6.3.5.11). Catalysed by cobyrinic acid a,c-diamide synthase: OG417_14250.

Cobalamin biosynthesis, aerobic, uroporphyrinogen III => precorrin 2 => cobyrinate a,c-diamide (module M00925, partly present):
1. Uroporphyrinogen III => Precorrin 2. Reaction R03194 (cobA, OG417_49575), as in step 6 of module M00846.
2. Precorrin 2 => Precorrin 3A. S-Adenosyl-L-methionine + Precorrin 2 <=> S-Adenosyl-L-homocysteine + Precorrin 3A + H+ (R03948, EC 2.1.1.130). Catalysed by precorrin-2/cobalt-factor-2 C20-methyltransferase: cobI.
3. Precorrin 3A => Precorrin 3B. Reaction R05217. No gene is listed for this step.
4. Precorrin 3B => Precorrin 4. S-Adenosyl-L-methionine + Precorrin 3B <=> S-Adenosyl-L-homocysteine + Precorrin 4 (R05180, EC 2.1.1.131). Catalysed by cobalt-precorrin 5A hydrolase / cobalt-factor III methyltransferase / precorrin-3B C17-methyltransferase: cobJ.
5. Precorrin 4 => Precorrin 5. S-Adenosyl-L-methionine + Precorrin 4 <=> S-Adenosyl-L-homocysteine + Precorrin 5 (R05181, EC 2.1.1.133). Catalysed by precorrin-4/cobalt-precorrin-4 C11-methyltransferase: cobM.
6. Precorrin 5 => Precorrin 6X. Precorrin 6X + Acetate + S-Adenosyl-L-homocysteine <=> Precorrin 5 + S-Adenosyl-L-methionine + H2O (R05219, EC 2.1.1.152). Catalysed by precorrin-6A synthase: cobF (OG417_52000).
7. Precorrin 6X => Precorrin 6Y. Precorrin 6Y + NADP+ <=> Precorrin 6X + NADPH + H+ (R05150, EC 1.3.1.54). Catalysed by precorrin-6A/cobalt-precorrin-6A reductase: OG417_52005.
8. Precorrin 6Y => Precorrin 8X. 2 S-Adenosyl-L-methionine + Precorrin 6Y <=> 2 S-Adenosyl-L-homocysteine + Precorrin 8X + CO2 (R05149, EC 2.1.1.132). Catalysed by precorrin-6B C5,15-methyltransferase / cobalt-precorrin-6B C5,C15-methyltransferase: cbiE.
9. Precorrin 8X <=> Hydrogenobyrinate (R05177, EC 5.4.99.61). Catalysed by precorrin-8X/cobalt-precorrin-8 methylmutase: OG417_14295.
10. Hydrogenobyrinate => Hydrogenobyrinate a,c diamide. Hydrogenobyrinate + 2 L-Glutamine + 2 ATP + 2 H2O <=> Hydrogenobyrinate a,c diamide + 2 Orthophosphate + 2 L-Glutamate + 2 ADP (R05224, EC 6.3.5.9). Catalysed by cobyrinic acid a,c-diamide synthase: OG417_14250.
11. Hydrogenobyrinate a,c diamide => Cob(II)yrinate a,c diamide. Hydrogenobyrinate a,c diamide + Cobalt ion + ATP + H2O <=> Cob(II)yrinate a,c diamide + Orthophosphate + ADP + H+ (R05227, EC 6.6.1.2). Catalysed by cobaltochelatase CobN: cobN (OG417_14070).

Heme biosynthesis, plants and bacteria, glutamate => heme (module M00121, partly present):
1. L-Glutamate => L-Glutamyl-tRNA(Glu). tRNA(Glu) + L-Glutamate + ATP <=> L-Glutamyl-tRNA(Glu) + Diphosphate + AMP (R05578, EC 6.1.1.17). Catalysed by glutamyl-tRNA synthetase: gltX (OG417_16365).
2. L-Glutamyl-tRNA(Glu) => (S)-4-Amino-5-oxopentanoate. Reaction R04109 (OG417_49585), as in step 1 of module M00926.
3. (S)-4-Amino-5-oxopentanoate => 5-Aminolevulinate. Reaction R02272 (OG417_13695, hemL, OG417_50675), as in step 2 of module M00926.
4. 5-Aminolevulinate => Porphobilinogen. Reaction R00036 (hemB), as in step 3 of module M00926.
5. Porphobilinogen => Hydroxymethylbilane. Reaction R00084 (hemC), as in step 4 of module M00926.
6. Hydroxymethylbilane => Uroporphyrinogen III. Reaction R03165 (OG417_22910, OG417_23190, OG417_30050, OG417_49575), as in step 5 of module M00926.
7. Uroporphyrinogen III => Coproporphyrinogen III. Reaction R03197 (hemE), as in step 6 of module M00926.
8. Coproporphyrinogen III => Protoporphyrinogen IX. Reaction R03220 or R06895. No gene is listed for this step.
9. Protoporphyrinogen IX => Protoporphyrin. Protoporphyrinogen IX + 3 Oxygen <=> Protoporphyrin + 3 Hydrogen peroxide (R03222, EC 1.3.3.4). Catalysed by protoporphyrinogen/coproporphyrinogen III oxidase: hemG.
10. Protoporphyrin => Heme. Protoporphyrin + Fe2+ <=> Heme + 2 H+ (R00310, EC 4.98.1.1). Catalysed by protoporphyrin/coproporphyrin ferrochelatase: OG417_39145.

Cobalamin biosynthesis, cobyrinate a,c-diamide => cobalamin (module M00122, partly present):
1. Cob(II)yrinate a,c diamide => Adenosyl cobyrinate a,c diamide. 2 ATP + 2 Cob(II)yrinate a,c diamide + [Reduced NADPH---hemoprotein reductase] <=> 2 Triphosphate + 2 Adenosyl cobyrinate a,c diamide + [Oxidized NADPH---hemoprotein reductase] (R12184, EC 2.5.1.17). Catalysed by cob(I)alamin adenosyltransferase: OG417_09740; cob(I)alamin adenosyltransferase: cobO (OG417_14245).
2. Adenosyl cobyrinate a,c diamide => Adenosyl cobyrinate hexaamide. Adenosyl cobyrinate a,c diamide + 4 L-Glutamine + 4 ATP + 4 H2O <=> Adenosyl cobyrinate hexaamide + 4 L-Glutamate + 4 Orthophosphate + 4 ADP (R05225, EC 6.3.5.10). Catalysed by adenosylcobyric acid synthase: OG417_13975.
3. Adenosyl cobyrinate hexaamide => Adenosyl cobinamide. ATP + Adenosyl cobyrinate hexaamide + (R)-1-Aminopropan-2-ol <=> ADP + Orthophosphate + Adenosyl cobinamide (R07302, EC 6.3.1.10). Catalysed by adenosylcobinamide-phosphate synthase: OG417_13980.
4. Adenosyl cobinamide => Adenosyl cobinamide phosphate. Adenosyl cobinamide + ATP <=> Adenosyl cobinamide phosphate + ADP (R05221, EC 2.7.1.156). Catalysed by adenosylcobinamide kinase / adenosylcobinamide-phosphate guanylyltransferase: OG417_19375. Alternatively: Adenosyl cobinamide + GTP <=> Adenosyl cobinamide phosphate + GDP (R06558, EC 2.7.1.156). Catalysed by adenosylcobinamide kinase / adenosylcobinamide-phosphate guanylyltransferase: OG417_19375.
* Alternative to steps 3-4: Adenosyl cobyrinate hexaamide => Adenosyl cobinamide phosphate. Adenosyl cobyrinate hexaamide + D-1-Aminopropan-2-ol O-phosphate + ATP <=> Adenosyl cobinamide phosphate + ADP + Orthophosphate (R06529, EC 6.3.1.10). Catalysed by adenosylcobinamide-phosphate synthase: OG417_13980.
5. Adenosyl cobinamide phosphate => Adenosine-GDP-cobinamide. Adenosyl cobinamide phosphate + GTP <=> Adenosine-GDP-cobinamide + Diphosphate (R05222, EC 2.7.7.62). Catalysed by adenosylcobinamide kinase / adenosylcobinamide-phosphate guanylyltransferase: OG417_19375.
6. New starting compound: Dimethylbenzimidazole => N1-(5-Phospho-alpha-D-ribosyl)-5,6-dimethylbenzimidazole. Reaction R04148. No gene is listed for this step.
7. N1-(5-Phospho-alpha-D-ribosyl)-5,6-dimethylbenzimidazole => alpha-Ribazole. N1-(5-Phospho-alpha-D-ribosyl)-5,6-dimethylbenzimidazole + H2O <=> alpha-Ribazole + Orthophosphate (R04594, EC 3.1.3.73). Catalysed by ribonuclease H / adenosylcobalamin/alpha-ribazole phosphatase: OG417_39260.
8. Adenosine-GDP-cobinamide + alpha-Ribazole => Cobamide coenzyme. Cobamide coenzyme + GMP <=> Adenosine-GDP-cobinamide + alpha-Ribazole (R05223, EC 2.7.8.26). Catalysed by adenosylcobinamide-GDP ribazoletransferase: OG417_19370.

Further reactions:
* Cob(I)yrinate a,c diamide => Adenosyl cobyrinate a,c diamide. Cob(I)yrinate a,c diamide + ATP <=> Adenosyl cobyrinate a,c diamide + Triphosphate (R05220, EC 2.5.1.17). Catalysed by cob(I)alamin adenosyltransferase: OG417_09740; cob(I)alamin adenosyltransferase: cobO.
* Uroporphyrinogen I => Coproporphyrinogen I. Uroporphyrinogen I <=> Coproporphyrinogen I + 4 CO2 (R04972, EC 4.1.1.37). Catalysed by uroporphyrinogen decarboxylase: hemE.
* Protoporphyrin => Magnesium protoporphyrin. ATP + Protoporphyrin + Magnesium cation + H2O <=> ADP + Orthophosphate + Magnesium protoporphyrin + 2 H+ (R03877, EC 6.6.1.1). Catalysed by magnesium chelatase subunit D: OG417_14240, OG417_34415; magnesium chelatase subunit I: OG417_34410, OG417_43695.
* Fe2+ => Fe3+. Oxygen + 4 Fe2+ + 4 H+ <=> 4 Fe3+ + 2 H2O (R00078, EC 1.16.3.1). Catalysed by bacterioferritin: bfr (OG417_06725), OG417_28095.
* Bilirubin beta-diglucuronide => D-Urobilinogen. Bilirubin beta-diglucuronide + 2 H2O + 3 Reduced acceptor <=> D-Urobilinogen + 2 D-Glucuronate + 3 Acceptor (R04979, EC 3.2.1.31). Catalysed by beta-glucuronidase: uidA (OG417_12255).
* Biliverdin => Bilirubin. Bilirubin + Oxidised coenzyme F420-(gamma-Glu)n <=> Biliverdin + Reduced coenzyme F420-(gamma-Glu)n (R12481, EC 1.3.98.-). Catalysed by F420H(2)-dependent biliverdin reductase: OG417_36535.
* Heme => Heme O. Heme + H2O + trans,trans-Farnesyl diphosphate <=> Heme O + Diphosphate (R07411, EC 2.5.1.141). Catalysed by heme o synthase: OG417_27435.
* Heme O => Heme A. Heme O + H2O + 2 Acceptor <=> Heme A + 2 Reduced acceptor (R07412, EC 1.17.99.9). Catalysed by heme a synthase: OG417_27495.
* Cob(I)alamin => Cobamide coenzyme. ATP + Cob(I)alamin <=> Triphosphate + Cobamide coenzyme (R01492, EC 2.5.1.17). Catalysed by cob(I)alamin adenosyltransferase: OG417_09740; cob(I)alamin adenosyltransferase: cobO.
* Cobinamide => Adenosyl cobinamide. ATP + Cobinamide <=> Triphosphate + Adenosyl cobinamide (R07268, EC 2.5.1.17). Catalysed by cob(I)alamin adenosyltransferase: OG417_09740; cob(I)alamin adenosyltransferase: cobO.

Modules complete in this genome:
* Siroheme biosynthesis, glutamyl-tRNA => siroheme (M00846)
* Heme biosynthesis, bacteria, glutamyl-tRNA => coproporphyrin III => heme (M00926)
